Organism: Vibrio nigripulchritudo. Proteins placed by automatic annotation (unreviewed entries).

Member: glucuronate isomerase (EC 5.3.1.12). Genes: uxaC (VIBNI_B2062, U4KJ41)
  D-glucuronate = D-fructuronate [RHEA:13049]
  aldehydo-D-galacturonate = keto-D-tagaturonate [RHEA:27702]
Member: mannonate dehydratase (EC 4.2.1.8). Genes: uxuA (VIBNI_A1198, U4K3V5), uxuA (VIBNI_B2068, U4KF33)
  D-mannonate = 2-dehydro-3-deoxy-D-gluconate + H2O [RHEA:20097]

Pathway: pentose and glucuronate interconversion (carbohydrate metabolism) in Vibrio nigripulchritudo.
